Organism: Geodermatophilus obscurus DSM 43160. Proteins placed by automatic annotation (unreviewed entries).

Sub-pathway: (S)-malate from fumarate
Step 1 of 1: fumarate hydratase (EC 4.2.1.2). Genes: fumC (Gobs_1000, D2S9P8)
  (S)-malate = fumarate + H2O [RHEA:12460]

Sub-pathway: oxaloacetate from (S)-malate (quinone route)
Step 1 of 1: malate dehydrogenase (quinone) (EC 1.1.5.4). Genes: mqo (Gobs_2400, D2S484), mqo (Gobs_3250, D2SA40)
  (S)-malate + a quinone = a quinol + oxaloacetate [RHEA:46012]

Sub-pathway: isocitrate from oxaloacetate
Step 1 of 2: citrate synthase (unknown stereospecificity) (EC 2.3.3.16); citrate (Si)-synthase (EC 2.3.3.1). Genes: Gobs_0999 (D2S9P7)
  oxaloacetate + acetyl-CoA + H2O = citrate + CoA + H(+) [RHEA:16845]
Step 2 of 2: aconitate hydratase (EC 4.2.1.3). Genes: Gobs_2830 (D2S7K1), Gobs_2080 (D2SF78)
  citrate = D-threo-isocitrate [RHEA:10336]

Sub-pathway: succinyl-CoA from 2-oxoglutarate (dehydrogenase route)
Step 1 of 1: dihydrolipoyllysine-residue succinyltransferase (EC 2.3.1.61); oxoglutarate dehydrogenase (succinyl-transferring) (EC 1.2.4.2). Genes: Gobs_4170 (D2SEU7)
  N(6)-[(R)-dihydrolipoyl]-L-lysyl-[protein] + succinyl-CoA = N(6)-[(R)-S(8)-succinyldihydrolipoyl]-L-lysyl-[protein] + CoA [RHEA:15213]
  N(6)-[(R)-lipoyl]-L-lysyl-[protein] + 2-oxoglutarate + H(+) = N(6)-[(R)-S(8)-succinyldihydrolipoyl]-L-lysyl-[protein] + CO2 [RHEA:12188]

Sub-pathway: succinate from succinyl-CoA (ligase route)
Step 1 of 1: succinate--CoA ligase (ADP-forming) (EC 6.2.1.5); succinate--CoA ligase (GDP-forming) (EC 6.2.1.4). Genes: sucD (Gobs_4423, D2SGA9), sucC (Gobs_4424, D2SGB0)
  succinate + ATP + CoA = succinyl-CoA + ADP + phosphate [RHEA:17661]
  GTP + succinate + CoA = succinyl-CoA + GDP + phosphate [RHEA:22120]

Not placed at a step:
Other members. Genes: Gobs_0830 (D2S8H2)

Pathway: tricarboxylic acid cycle (carbohydrate metabolism) in Geodermatophilus obscurus DSM 43160.
